Organism: Streptomyces triticirhizae. Proteins placed by automatic annotation (unreviewed entries).

Member: D-alanine--D-alanine ligase (EC 6.3.2.4). Genes: ddl (EBN88_20445, A0A3M2LI96), ddl (EBN88_21175, A0A3M2LJ49)
  2 D-alanine + ATP = D-alanyl-D-alanine + ADP + phosphate + H(+) [RHEA:11224]
Member: UDP-N-acetylmuramate dehydrogenase (EC 1.3.1.98). Genes: murB (EBN88_02445, A0A3M2M8U0)
  UDP-N-acetyl-alpha-D-muramate + NADP(+) = UDP-N-acetyl-3-O-(1-carboxyvinyl)-alpha-D-glucosamine + NADPH + H(+) [RHEA:12248]
Member: UDP-N-acetylmuramoyl-L-alanine--D-glutamate ligase (EC 6.3.2.9). Genes: murD (EBN88_26910, A0A3M2L308)
  UDP-N-acetyl-alpha-D-muramoyl-L-alanine + D-glutamate + ATP = UDP-N-acetyl-alpha-D-muramoyl-L-alanyl-D-glutamate + ADP + phosphate + H(+) [RHEA:16429]
Member: UDP-N-acetylglucosamine 1-carboxyvinyltransferase (EC 2.5.1.7). Genes: murA (EBN88_13845, A0A3M2LV87)
  phosphoenolpyruvate + UDP-N-acetyl-alpha-D-glucosamine = UDP-N-acetyl-3-O-(1-carboxyvinyl)-alpha-D-glucosamine + phosphate [RHEA:18681]
Member: UDP-N-acetylmuramate--L-alanine ligase (EC 6.3.2.8). Genes: murC (EBN88_24030, A0A3M2L8Y6)
  UDP-N-acetyl-alpha-D-muramate + L-alanine + ATP = UDP-N-acetyl-alpha-D-muramoyl-L-alanine + ADP + phosphate + H(+) [RHEA:23372]
Member: UDP-N-acetylmuramoyl-L-alanyl-D-glutamate--2,6-diaminopimelate ligase (EC 6.3.2.13). Genes: murE (EBN88_26895, A0A3M2KXG8)
  UDP-N-acetyl-alpha-D-muramoyl-L-alanyl-D-glutamate + meso-2,6-diaminopimelate + ATP = UDP-N-acetyl-alpha-D-muramoyl-L-alanyl-gamma-D-glutamyl-meso-2,6-diaminopimelate + ADP + phosphate + H(+) [RHEA:23676]
Member: UDP-N-acetylmuramoyl-tripeptide--D-alanyl-D-alanine ligase (EC 6.3.2.10). Genes: murF (EBN88_26900, A0A3M2L158)
  D-alanyl-D-alanine + UDP-N-acetyl-alpha-D-muramoyl-L-alanyl-gamma-D-glutamyl-meso-2,6-diaminopimelate + ATP = UDP-N-acetyl-alpha-D-muramoyl-L-alanyl-gamma-D-glutamyl-meso-2,6-diaminopimeloyl-D-alanyl-D-alanine + ADP + phosphate + H(+) [RHEA:28374]
Member: phospho-N-acetylmuramoyl-pentapeptide-transferase (EC 2.7.8.13). Genes: mraY (EBN88_26905, A0A3M2KYQ5)
  UDP-N-acetyl-alpha-D-muramoyl-L-alanyl-gamma-D-glutamyl-meso-2,6-diaminopimeloyl-D-alanyl-D-alanine + di-trans,octa-cis-undecaprenyl phosphate = di-trans,octa-cis-undecaprenyl diphospho-N-acetyl-alpha-D-muramoyl-L-alanyl-D-glutamyl-meso-2,6-diaminopimeloyl-D-alanyl-D-alanine + UMP [RHEA:28386]
Member: undecaprenyldiphospho-muramoylpentapeptide beta-N-acetylglucosaminyltransferase (EC 2.4.1.227). Genes: murG (EBN88_19270, A0A3M2LJR2)
  di-trans,octa-cis-undecaprenyl diphospho-N-acetyl-alpha-D-muramoyl-L-alanyl-D-glutamyl-meso-2,6-diaminopimeloyl-D-alanyl-D-alanine + UDP-N-acetyl-alpha-D-glucosamine = di-trans,octa-cis-undecaprenyl diphospho-[N-acetyl-alpha-D-glucosaminyl-(1->4)]-N-acetyl-alpha-D-muramoyl-L-alanyl-D-glutamyl-meso-2,6-diaminopimeloyl-D-alanyl-D-alanine + UDP + H(+) [RHEA:31227]
Member: lipid II isoglutaminyl synthase (glutamine-hydrolyzing) (EC 6.3.5.13); glutaminase (EC 3.5.1.2). Genes: gatD (EBN88_21975, A0A3M2LFG9)
  beta-D-GlcNAc-(1->4)-Mur2Ac(oyl-L-Ala-gamma-D-Glu-L-Lys-D-Ala-D-Ala)-di-trans,octa-cis-undecaprenyl diphosphate + L-glutamine + ATP + H2O = beta-D-GlcNAc-(1->4)-Mur2Ac(oyl-L-Ala-D-isoglutaminyl-L-Lys-D-Ala-D-Ala)-di-trans,octa-cis-undecaprenyl diphosphate + L-glutamate + ADP + phosphate + H(+) [RHEA:57928]
  L-glutamine + H2O = L-glutamate + NH4(+) [RHEA:15889]
Member: lipid II isoglutaminyl synthase (glutamine-hydrolyzing) (EC 6.3.5.13). Genes: murT (EBN88_21970, A0A3M2LNA7)
  beta-D-GlcNAc-(1->4)-Mur2Ac(oyl-L-Ala-gamma-D-Glu-L-Lys-D-Ala-D-Ala)-di-trans,octa-cis-undecaprenyl diphosphate + L-glutamine + ATP + H2O = beta-D-GlcNAc-(1->4)-Mur2Ac(oyl-L-Ala-D-isoglutaminyl-L-Lys-D-Ala-D-Ala)-di-trans,octa-cis-undecaprenyl diphosphate + L-glutamate + ADP + phosphate + H(+) [RHEA:57928]
  beta-D-GlcNAc-(1->4)-Mur2Ac(oyl-L-Ala-gamma-D-O-P-Glu-L-Lys-D-Ala-D-Ala)-di-trans,octa-cis-undecaprenyl diphosphate + NH4(+) = beta-D-GlcNAc-(1->4)-Mur2Ac(oyl-L-Ala-D-isoglutaminyl-L-Lys-D-Ala-D-Ala)-di-trans,octa-cis-undecaprenyl diphosphate + phosphate + H(+) [RHEA:57932]
  beta-D-GlcNAc-(1->4)-Mur2Ac(oyl-L-Ala-gamma-D-Glu-L-Lys-D-Ala-D-Ala)-di-trans,octa-cis-undecaprenyl diphosphate + ATP = beta-D-GlcNAc-(1->4)-Mur2Ac(oyl-L-Ala-gamma-D-O-P-Glu-L-Lys-D-Ala-D-Ala)-di-trans,octa-cis-undecaprenyl diphosphate + ADP [RHEA:59488]
Other members. Genes: EBN88_24300 (A0A3M2LAQ7), EBN88_23060 (A0A3M2LBG7), EBN88_22915 (A0A3M2LH51), EBN88_11775 (A0A3M2LU96)

Pathway: peptidoglycan biosynthesis (cell wall biogenesis) in Streptomyces triticirhizae.
